Cytoskeleton organisation > microfilament network > actin-membrane compartment interaction > NET-type actin-membrane nexus protein families > actin-binding protein (NET4)
Sorghum bicolor, MapMan bin assignment (PLAZA 5.0)

Identifier: 20.2.5.1.4
Parent bin: Cytoskeleton organisation > microfilament network > actin-membrane compartment interaction > NET-type actin-membrane nexus protein families

Genes assigned to this bin (3):
- LOC110434079 (protein NETWORKED 4B-like)
- LOC8071228 (protein NETWORKED 4A)
- LOC8078495 (protein NETWORKED 4B)
